A KEGG organism pathway
Organism: Nocardioides dongxiaopingii (Prokaryotes > Bacteria > Actinomycetota > Nocardioides)
Derived from the reference map by orthology, which does not show that the pathway is active here.

## Reaction sequence 1
1) Propanoyl-CoA => (S)-Methylmalonyl-CoA. ATP + Propanoyl-CoA + HCO3- <=> ADP + Orthophosphate + (S)-Methylmalonyl-CoA (R01859, EC 6.4.1.3). Catalysed by acetyl-CoA/propionyl-CoA/long-chain acyl-CoA carboxylase, biotin carboxylase, biotin carboxyl carrier protein: FE634_00330, FE634_07085; acetyl-CoA/propionyl-CoA carboxylase carboxyl transferase subunit: FE634_08380; propionyl-CoA/long-chain acyl-CoA carboxylase carboxyl transferase subunit: FE634_07125; acyl-CoA carboxylase epsilon subunit: FE634_07120.
2) (S)-Methylmalonyl-CoA <=> (R)-Methylmalonyl-CoA. (R)-Methylmalonyl-CoA <=> (S)-Methylmalonyl-CoA (R02765, EC 5.1.99.1). Catalysed by methylmalonyl-CoA/ethylmalonyl-CoA epimerase: mce (FE634_09290).
3) (R)-Methylmalonyl-CoA <=> Succinyl-CoA (R00833, EC 5.4.99.2). Catalysed by methylmalonyl-CoA mutase: FE634_06760, scpA (FE634_06765).

## Reaction sequence 2 (genes listed for only part of it)
1) L-Leucine <=> 4-Methyl-2-oxopentanoate. L-Leucine + 2-Oxoglutarate <=> 4-Methyl-2-oxopentanoate + L-Glutamate (R01090, EC 2.6.1.42). Catalysed by branched-chain amino acid aminotransferase: FE634_12640, FE634_15080.
2) 4-Methyl-2-oxopentanoate + Enzyme N6-(lipoyl)lysine => [Dihydrolipoyllysine-residue (2-methylpropanoyl)transferase] S-(3-methylbutanoyl)dihydrolipoyllysine. 4-Methyl-2-oxopentanoate + Thiamin diphosphate <=> 3-Methyl-1-hydroxybutyl-ThPP + CO2 (R07601, EC 1.2.4.4). Catalysed by 2-oxoisovalerate dehydrogenase E1 component subunit alpha: pdhA (FE634_20065); 2-oxoisovalerate dehydrogenase E1 component subunit beta: FE634_20060. Then: 3-Methyl-1-hydroxybutyl-ThPP + Enzyme N6-(lipoyl)lysine <=> [Dihydrolipoyllysine-residue (2-methylpropanoyl)transferase] S-(3-methylbutanoyl)dihydrolipoyllysine + Thiamin diphosphate (R07602, EC 1.2.4.4). Catalysed by 2-oxoisovalerate dehydrogenase E1 component subunit alpha: pdhA; 2-oxoisovalerate dehydrogenase E1 component subunit beta: FE634_20060.
3) [Dihydrolipoyllysine-residue (2-methylpropanoyl)transferase] S-(3-methylbutanoyl)dihydrolipoyllysine => 3-Methylbutanoyl-CoA + Enzyme N6-(dihydrolipoyl)lysine. 3-Methylbutanoyl-CoA + Enzyme N6-(dihydrolipoyl)lysine <=> CoA + [Dihydrolipoyllysine-residue (2-methylpropanoyl)transferase] S-(3-methylbutanoyl)dihydrolipoyllysine (R04097, EC 2.3.1.168). Catalysed by 2-oxoisovalerate dehydrogenase E2 component (dihydrolipoyl transacylase): FE634_20055.
4) Enzyme N6-(dihydrolipoyl)lysine => Enzyme N6-(lipoyl)lysine. Enzyme N6-(dihydrolipoyl)lysine + NAD+ <=> Enzyme N6-(lipoyl)lysine + NADH + H+ (R07618, EC 1.8.1.4). Catalysed by dihydrolipoyl dehydrogenase: lpdA (FE634_06940), lpdA (FE634_12990).
5) From the product of step 3: 3-Methylbutanoyl-CoA => 3-Methylcrotonyl-CoA. 3-Methylbutanoyl-CoA + FAD <=> 3-Methylcrotonyl-CoA + FADH2 (R04095, EC 1.3.8.7). Catalysed by acyl-CoA dehydrogenase: FE634_01035, FE634_02785, FE634_02835, FE634_10210, FE634_18375, FE634_20390.
6) 3-Methylcrotonyl-CoA => 3-Methylglutaconyl-CoA. ATP + 3-Methylcrotonyl-CoA + HCO3- <=> ADP + Orthophosphate + 3-Methylglutaconyl-CoA (R04138, EC 6.4.1.4). Catalysed by 3-methylcrotonyl-CoA carboxylase beta subunit: FE634_00325.
7) 3-Methylglutaconyl-CoA <=> (S)-3-Hydroxy-3-methylglutaryl-CoA. Reaction R02085. No gene is listed for this step.
8) (S)-3-Hydroxy-3-methylglutaryl-CoA => Acetoacetate. (S)-3-Hydroxy-3-methylglutaryl-CoA <=> Acetyl-CoA + Acetoacetate (R01360, EC 4.1.3.4). Catalysed by hydroxymethylglutaryl-CoA lyase: FE634_00335.

## Further reactions
- 3-Methyl-2-oxobutanoic acid + Thiamin diphosphate => 2-Methyl-1-hydroxypropyl-ThPP. 3-Methyl-2-oxobutanoic acid + Thiamin diphosphate <=> 2-Methyl-1-hydroxypropyl-ThPP + CO2 (R07599, EC 1.2.4.4). Catalysed by 2-oxoisovalerate dehydrogenase E1 component subunit alpha: pdhA; 2-oxoisovalerate dehydrogenase E1 component subunit beta: FE634_20060.
- 2-Methyl-1-hydroxypropyl-ThPP + Enzyme N6-(lipoyl)lysine <=> [Dihydrolipoyllysine-residue (2-methylpropanoyl)transferase] S-(2-methylpropanoyl)dihydrolipoyllysine + Thiamin diphosphate (R07600, EC 1.2.4.4). Catalysed by 2-oxoisovalerate dehydrogenase E1 component subunit alpha: pdhA; 2-oxoisovalerate dehydrogenase E1 component subunit beta: FE634_20060.
- (S)-3-Methyl-2-oxopentanoic acid + Thiamin diphosphate => 2-Methyl-1-hydroxybutyl-ThPP. (S)-3-Methyl-2-oxopentanoic acid + Thiamin diphosphate <=> 2-Methyl-1-hydroxybutyl-ThPP + CO2 (R07603, EC 1.2.4.4). Catalysed by 2-oxoisovalerate dehydrogenase E1 component subunit alpha: pdhA; 2-oxoisovalerate dehydrogenase E1 component subunit beta: FE634_20060.
- Enzyme N6-(lipoyl)lysine + 2-Methyl-1-hydroxybutyl-ThPP => [Dihydrolipoyllysine-residue (2-methylpropanoyl)transferase] S-(2-methylbutanoyl)dihydrolipoyllysine + Thiamin diphosphate. 2-Methyl-1-hydroxybutyl-ThPP + Enzyme N6-(lipoyl)lysine <=> [Dihydrolipoyllysine-residue (2-methylpropanoyl)transferase] S-(2-methylbutanoyl)dihydrolipoyllysine + Thiamin diphosphate (R07604, EC 1.2.4.4). Catalysed by 2-oxoisovalerate dehydrogenase E1 component subunit alpha: pdhA; 2-oxoisovalerate dehydrogenase E1 component subunit beta: FE634_20060.
- [Dihydrolipoyllysine-residue (2-methylpropanoyl)transferase] S-(2-methylbutanoyl)dihydrolipoyllysine => (S)-2-Methylbutanoyl-CoA + Enzyme N6-(dihydrolipoyl)lysine. (S)-2-Methylbutanoyl-CoA + Enzyme N6-(dihydrolipoyl)lysine <=> CoA + [Dihydrolipoyllysine-residue (2-methylpropanoyl)transferase] S-(2-methylbutanoyl)dihydrolipoyllysine (R03174, EC 2.3.1.168). Catalysed by 2-oxoisovalerate dehydrogenase E2 component (dihydrolipoyl transacylase): FE634_20055.
- (S)-2-Methylbutanoyl-CoA => 2-Methylbut-2-enoyl-CoA. (S)-2-Methylbutanoyl-CoA + Acceptor <=> 2-Methylbut-2-enoyl-CoA + Reduced acceptor (R03172, EC 1.3.8.5, 1.3.8.7). Catalysed by acyl-CoA dehydrogenase: FE634_01035, FE634_02785, FE634_02835, FE634_10210, FE634_18375, FE634_20390; short-chain 2-methylacyl-CoA dehydrogenase: FE634_07100.
- 2-Methylbut-2-enoyl-CoA => (2S,3S)-3-Hydroxy-2-methylbutanoyl-CoA. (2S,3S)-3-Hydroxy-2-methylbutanoyl-CoA <=> 2-Methylbut-2-enoyl-CoA + H2O (R04204, EC 4.2.1.17). Catalysed by enoyl-CoA hydratase: FE634_07740, FE634_09380; 3-hydroxyacyl-CoA dehydrogenase / enoyl-CoA hydratase / 3-hydroxybutyryl-CoA epimerase: FE634_20455.
- (2S,3S)-3-Hydroxy-2-methylbutanoyl-CoA <=> 2-Methylacetoacetyl-CoA. (2S,3S)-3-Hydroxy-2-methylbutanoyl-CoA + NAD+ <=> 2-Methylacetoacetyl-CoA + NADH + H+ (R04203, EC 1.1.1.35). Catalysed by 3-hydroxyacyl-CoA dehydrogenase / enoyl-CoA hydratase / 3-hydroxybutyryl-CoA epimerase: FE634_20455.
- Acetyl-CoA <=> Acetoacetyl-CoA. 2 Acetyl-CoA <=> CoA + Acetoacetyl-CoA (R00238, EC 2.3.1.9). Catalysed by acetyl-CoA C-acetyltransferase: FE634_01030, FE634_05140, FE634_09295, FE634_11175, FE634_20460.
- [Dihydrolipoyllysine-residue (2-methylpropanoyl)transferase] S-(2-methylpropanoyl)dihydrolipoyllysine => 2-Methylpropanoyl-CoA + Enzyme N6-(dihydrolipoyl)lysine. 2-Methylpropanoyl-CoA + Enzyme N6-(dihydrolipoyl)lysine <=> CoA + [Dihydrolipoyllysine-residue (2-methylpropanoyl)transferase] S-(2-methylpropanoyl)dihydrolipoyllysine (R02662, EC 2.3.1.168). Catalysed by 2-oxoisovalerate dehydrogenase E2 component (dihydrolipoyl transacylase): FE634_20055.
- 2-Methylpropanoyl-CoA => 2-Methylprop-2-enoyl-CoA. 2-Methylpropanoyl-CoA + Acceptor <=> 2-Methylprop-2-enoyl-CoA + Reduced acceptor (R02661, EC 1.3.8.5, 1.3.8.7). Catalysed by acyl-CoA dehydrogenase: FE634_01035, FE634_02785, FE634_02835, FE634_10210, FE634_18375, FE634_20390; short-chain 2-methylacyl-CoA dehydrogenase: FE634_07100.
- 2-Methylprop-2-enoyl-CoA => (S)-3-Hydroxyisobutyryl-CoA. 2-Methylprop-2-enoyl-CoA + H2O <=> (S)-3-Hydroxyisobutyryl-CoA (R04224, EC 4.2.1.17). Catalysed by enoyl-CoA hydratase: FE634_07740, FE634_09380; 3-hydroxyacyl-CoA dehydrogenase / enoyl-CoA hydratase / 3-hydroxybutyryl-CoA epimerase: FE634_20455.
- (S)-Methylmalonate semialdehyde => Methylmalonate. (S)-Methylmalonate semialdehyde + NAD+ + H2O <=> Methylmalonate + NADH + H+ (R03869, EC 1.2.1.3). Catalysed by aldehyde dehydrogenase (NAD+): FE634_06840.
- 3-Methylcrotonyl-CoA <=> 3-Hydroxyisovaleryl-CoA. 3-Hydroxyisovaleryl-CoA <=> 3-Methylcrotonyl-CoA + H2O (R04137, EC 4.2.1.17). Catalysed by enoyl-CoA hydratase: FE634_07740, FE634_09380; 3-hydroxyacyl-CoA dehydrogenase / enoyl-CoA hydratase / 3-hydroxybutyryl-CoA epimerase: FE634_20455.
- L-Valine <=> 3-Methyl-2-oxobutanoic acid. L-Valine + 2-Oxoglutarate <=> 3-Methyl-2-oxobutanoic acid + L-Glutamate (R01214, EC 2.6.1.42). Catalysed by branched-chain amino acid aminotransferase: FE634_12640, FE634_15080.
- L-Valine <=> 3-Methyl-2-oxobutanoic acid. L-Valine + H2O + NAD+ <=> 3-Methyl-2-oxobutanoic acid + Ammonia + NADH + H+ (R01434, EC 1.4.1.23). Catalysed by valine dehydrogenase (NAD+): FE634_18835.
- 2-Methyl-3-oxopropanoate => Propanoyl-CoA. 2-Methyl-3-oxopropanoate + CoA + NAD+ <=> Propanoyl-CoA + CO2 + NADH + H+ (R00922, EC 1.2.1.27). Catalysed by malonate-semialdehyde dehydrogenase (acetylating) / methylmalonate-semialdehyde dehydrogenase: FE634_18585, FE634_20400.
- L-Isoleucine <=> (S)-3-Methyl-2-oxopentanoic acid. L-Isoleucine + 2-Oxoglutarate <=> (S)-3-Methyl-2-oxopentanoic acid + L-Glutamate (R02199, EC 2.6.1.42). Catalysed by branched-chain amino acid aminotransferase: FE634_12640, FE634_15080.
- L-3-Aminoisobutanoate <=> (S)-Methylmalonate semialdehyde. L-3-Aminoisobutanoate + 2-Oxoglutarate <=> (S)-Methylmalonate semialdehyde + L-Glutamate (R04188, EC 2.6.1.22). Catalysed by 4-aminobutyrate aminotransferase / (S)-3-amino-2-methylpropionate transaminase / 5-aminovalerate transaminase: gabT (FE634_16165).

## Other genes on the map
- FE634_17515: CoA transferase subunit
- FE634_17510: CoA transferase subunit

Name of this pathway: Valine, leucine and isoleucine degradation - Nocardioides dongxiaopingii
KEGG pathway noo00280
Class: Metabolism > Amino acid metabolism

## Modules complete in this genome
- Propanoyl-CoA metabolism, propanoyl-CoA => succinyl-CoA (M00741)
